Organism: Lupinus albus
Source: MapMan bin assignment (PLAZA 5.0)

RRNA (49):
Lalb_Chr01g0001461, Lalb_Chr01g0002321, Lalb_Chr01g0005391, Lalb_Chr01g0011811, Lalb_Chr01g0021141, Lalb_Chr02g0148081, Lalb_Chr03g0024791, Lalb_Chr03g0025521, Lalb_Chr04g0258261, Lalb_Chr04g0261801, Lalb_Chr05g0212541, Lalb_Chr05g0224871, Lalb_Chr06g0162931, Lalb_Chr06g0172261, Lalb_Chr07g0180591, Lalb_Chr07g0181091, Lalb_Chr07g0182421, Lalb_Chr07g0183301, Lalb_Chr07g0194231, Lalb_Chr07g0194271, Lalb_Chr08g0236101, Lalb_Chr10g0095021, Lalb_Chr10g0106191, Lalb_Chr12g0200071, Lalb_Chr12g0201121,
Lalb_Chr12g0202131, Lalb_Chr12g0209881, Lalb_Chr12g0209941, Lalb_Chr13g0297371, Lalb_Chr13g0298261, Lalb_Chr13g0299521, Lalb_Chr13g0299751, Lalb_Chr14g0364491, Lalb_Chr15g0076691, Lalb_Chr15g0090361, Lalb_Chr16g0382501, Lalb_Chr17g0340551, Lalb_Chr19g0133121, Lalb_Chr19g0138821, Lalb_Chr19g0139381, Lalb_Chr20g0112861, Lalb_Chr20g0122851, Lalb_Chr21g0308391, Lalb_Chr21g0313541, Lalb_Chr21g0313671, Lalb_Chr22g0356411, Lalb_Chr22g0359191, Lalb_Chr25g0278621, Lalb_Chr25g0284721

Large ribosomal subunit (285):
Lalb_Chr00c01g0403851, Lalb_Chr00c36g0408701, Lalb_Chr00c36g0408711, Lalb_Chr01g0001441, Lalb_Chr01g0001581, Lalb_Chr01g0003071, Lalb_Chr01g0003841, Lalb_Chr01g0004301, Lalb_Chr01g0004761, Lalb_Chr01g0007101, Lalb_Chr01g0007521, Lalb_Chr01g0007711, Lalb_Chr01g0008011, Lalb_Chr01g0009401, Lalb_Chr01g0010731, Lalb_Chr01g0016961, Lalb_Chr01g0017601, Lalb_Chr01g0018041, Lalb_Chr01g0019061, Lalb_Chr01g0019531, Lalb_Chr01g0023171, Lalb_Chr02g0141121, Lalb_Chr02g0141471, Lalb_Chr02g0143951, Lalb_Chr02g0144091,
Lalb_Chr02g0146361, Lalb_Chr02g0148051, Lalb_Chr02g0149741, Lalb_Chr02g0149921, Lalb_Chr02g0152701, Lalb_Chr02g0153311, Lalb_Chr02g0153611, Lalb_Chr02g0154941, Lalb_Chr02g0155081, Lalb_Chr02g0155161, Lalb_Chr02g0155171, Lalb_Chr02g0155801, Lalb_Chr02g0158311, Lalb_Chr02g0158951, Lalb_Chr02g0160481, Lalb_Chr03g0024901, Lalb_Chr03g0026001, Lalb_Chr03g0026331, Lalb_Chr03g0026891, Lalb_Chr03g0027371, Lalb_Chr03g0027931, Lalb_Chr03g0027981, Lalb_Chr03g0028461, Lalb_Chr03g0031641, Lalb_Chr03g0032291,
Lalb_Chr03g0033401, Lalb_Chr03g0034141, Lalb_Chr03g0034691, Lalb_Chr03g0036581, Lalb_Chr03g0037371, Lalb_Chr03g0040831, Lalb_Chr03g0043351, Lalb_Chr03g0043361, Lalb_Chr04g0250681, Lalb_Chr04g0250811, Lalb_Chr04g0252511, Lalb_Chr04g0253821, Lalb_Chr04g0254591, Lalb_Chr04g0254891, Lalb_Chr04g0256081, Lalb_Chr04g0258131, Lalb_Chr04g0259861, Lalb_Chr04g0260641, Lalb_Chr04g0260671, Lalb_Chr04g0262781, Lalb_Chr04g0263131, Lalb_Chr04g0264651, Lalb_Chr05g0212421, Lalb_Chr05g0213691, Lalb_Chr05g0214181,
Lalb_Chr05g0214361, Lalb_Chr05g0215401, Lalb_Chr05g0216581, Lalb_Chr05g0220361, Lalb_Chr05g0220841, Lalb_Chr05g0223511, Lalb_Chr05g0224491, Lalb_Chr06g0161201, Lalb_Chr06g0161671, Lalb_Chr06g0164161, Lalb_Chr06g0164341, Lalb_Chr06g0164451, Lalb_Chr06g0166481, Lalb_Chr06g0166581, Lalb_Chr06g0167741, Lalb_Chr06g0167921, Lalb_Chr06g0169181, Lalb_Chr06g0170681, Lalb_Chr06g0172231, Lalb_Chr06g0172351, Lalb_Chr06g0173291, Lalb_Chr06g0173361, Lalb_Chr06g0174651, Lalb_Chr06g0175751, Lalb_Chr06g0176371,
Lalb_Chr07g0178901, Lalb_Chr07g0182121, Lalb_Chr07g0182961, Lalb_Chr07g0185421, Lalb_Chr07g0186101, Lalb_Chr07g0186611, Lalb_Chr07g0187421, Lalb_Chr07g0188371, Lalb_Chr07g0189221, Lalb_Chr07g0189401, Lalb_Chr07g0194061, Lalb_Chr07g0194071, Lalb_Chr08g0230681, Lalb_Chr08g0231981, Lalb_Chr08g0238851, Lalb_Chr08g0239291, Lalb_Chr08g0239471, Lalb_Chr08g0239701, Lalb_Chr08g0239881, Lalb_Chr08g0244301, Lalb_Chr09g0321831, Lalb_Chr09g0323581, Lalb_Chr09g0324061, Lalb_Chr09g0324321, Lalb_Chr09g0325231,
Lalb_Chr09g0326121, Lalb_Chr09g0329291, Lalb_Chr09g0329741, Lalb_Chr09g0330001, Lalb_Chr09g0331721, Lalb_Chr09g0333091, Lalb_Chr10g0096111, Lalb_Chr10g0098241, Lalb_Chr10g0099771, Lalb_Chr10g0100181, Lalb_Chr10g0100971, Lalb_Chr10g0104171, Lalb_Chr10g0104951, Lalb_Chr10g0105081, Lalb_Chr11g0063581, Lalb_Chr11g0067191, Lalb_Chr11g0067371, Lalb_Chr11g0067511, Lalb_Chr11g0067641, Lalb_Chr11g0067891, Lalb_Chr11g0072771, Lalb_Chr11g0073081, Lalb_Chr11g0073281, Lalb_Chr11g0074691, Lalb_Chr11g0075851,
Lalb_Chr12g0197861, Lalb_Chr12g0200931, Lalb_Chr12g0201871, Lalb_Chr12g0204761, Lalb_Chr12g0206261, Lalb_Chr12g0208531, Lalb_Chr12g0209061, Lalb_Chr12g0209721, Lalb_Chr12g0210401, Lalb_Chr13g0291121, Lalb_Chr13g0291581, Lalb_Chr13g0294031, Lalb_Chr13g0294271, Lalb_Chr13g0295031, Lalb_Chr13g0295841, Lalb_Chr13g0297651, Lalb_Chr13g0298361, Lalb_Chr14g0362261, Lalb_Chr14g0365991, Lalb_Chr14g0366941, Lalb_Chr14g0372541, Lalb_Chr14g0373321, Lalb_Chr14g0374121, Lalb_Chr14g0374651, Lalb_Chr14g0374981,
Lalb_Chr14g0375281, Lalb_Chr14g0376041, Lalb_Chr15g0076511, Lalb_Chr15g0077431, Lalb_Chr15g0078371, Lalb_Chr15g0082251, Lalb_Chr15g0083821, Lalb_Chr15g0086231, Lalb_Chr15g0086641, Lalb_Chr15g0086931, Lalb_Chr15g0090051, Lalb_Chr15g0090521, Lalb_Chr16g0377541, Lalb_Chr16g0378841, Lalb_Chr16g0379481, Lalb_Chr16g0380711, Lalb_Chr16g0381941, Lalb_Chr16g0385811, Lalb_Chr16g0386361, Lalb_Chr17g0336491, Lalb_Chr17g0336781, Lalb_Chr17g0336941, Lalb_Chr17g0338581, Lalb_Chr17g0340631, Lalb_Chr17g0342251,
Lalb_Chr17g0346501, Lalb_Chr17g0346681, Lalb_Chr18g0046861, Lalb_Chr18g0047051, Lalb_Chr18g0052161, Lalb_Chr18g0052661, Lalb_Chr18g0054671, Lalb_Chr18g0055141, Lalb_Chr18g0055581, Lalb_Chr18g0060821, Lalb_Chr19g0124391, Lalb_Chr19g0128001, Lalb_Chr19g0130761, Lalb_Chr19g0132251, Lalb_Chr19g0132451, Lalb_Chr19g0136211, Lalb_Chr19g0136671, Lalb_Chr19g0137241, Lalb_Chr19g0137661, Lalb_Chr19g0138101, Lalb_Chr19g0138401, Lalb_Chr19g0139311, Lalb_Chr20g0108141, Lalb_Chr20g0111021, Lalb_Chr20g0111621,
Lalb_Chr20g0112921, Lalb_Chr20g0113681, Lalb_Chr20g0113891, Lalb_Chr20g0113901, Lalb_Chr20g0113911, Lalb_Chr20g0114091, Lalb_Chr20g0114271, Lalb_Chr20g0117531, Lalb_Chr20g0118031, Lalb_Chr20g0122201, Lalb_Chr20g0123161, Lalb_Chr21g0305101, Lalb_Chr21g0305531, Lalb_Chr21g0307271, Lalb_Chr21g0308271, Lalb_Chr21g0308281, Lalb_Chr21g0309231, Lalb_Chr21g0309331, Lalb_Chr21g0310541, Lalb_Chr21g0311751, Lalb_Chr21g0311851, Lalb_Chr21g0312121, Lalb_Chr21g0314101, Lalb_Chr21g0314471, Lalb_Chr21g0314621,
Lalb_Chr21g0315481, Lalb_Chr21g0315701, Lalb_Chr21g0315811, Lalb_Chr21g0316411, Lalb_Chr21g0317881, Lalb_Chr22g0350241, Lalb_Chr22g0350661, Lalb_Chr22g0351321, Lalb_Chr22g0351681, Lalb_Chr22g0354511, Lalb_Chr22g0360241, Lalb_Chr23g0268351, Lalb_Chr23g0271761, Lalb_Chr23g0271911, Lalb_Chr23g0272021, Lalb_Chr23g0272101, Lalb_Chr23g0272351, Lalb_Chr23g0272381, Lalb_Chr23g0275951, Lalb_Chr23g0276741, Lalb_Chr23g0278011, Lalb_Chr23g0278271, Lalb_Chr24g0392971, Lalb_Chr24g0392981, Lalb_Chr24g0393941,
Lalb_Chr24g0395221, Lalb_Chr24g0395891, Lalb_Chr24g0396731, Lalb_Chr24g0402471, Lalb_Chr25g0278661, Lalb_Chr25g0279921, Lalb_Chr25g0280551, Lalb_Chr25g0286521, Lalb_Chr25g0287591, Lalb_Chr25g0289281

Small ribosomal subunit (172):
Lalb_Chr20g0113471, Lalb_Chr25g0284541, Lalb_Chr07g0188581, Lalb_Chr14g0368121, Lalb_Chr13g0301241, Lalb_Chr18g0059491, Lalb_Chr05g0211041, Lalb_Chr08g0231121, Lalb_Chr03g0025541, Lalb_Chr08g0233091, Lalb_Chr20g0112971, Lalb_Chr25g0278921, Lalb_Chr02g0156881, Lalb_Chr07g0191171, Lalb_Chr13g0303311, Lalb_Chr02g0143021, Lalb_Chr22g0355711, Lalb_Chr13g0292261, Lalb_Chr14g0363611, Lalb_Chr14g0371091, Lalb_Chr06g0165241, Lalb_Chr16g0377811, Lalb_Chr20g0116321, Lalb_Chr03g0041331, Lalb_Chr09g0328611,
Lalb_Chr16g0389591, Lalb_Chr13g0297781, Lalb_Chr07g0189821, Lalb_Chr05g0221861, Lalb_Chr05g0216741, Lalb_Chr21g0318411, Lalb_Chr09g0326301, Lalb_Chr15g0082451, Lalb_Chr21g0314661, Lalb_Chr15g0085431, Lalb_Chr03g0033831, Lalb_Chr16g0382161, Lalb_Chr12g0208961, Lalb_Chr07g0189981, Lalb_Chr05g0221251, Lalb_Chr01g0019021, Lalb_Chr21g0305591, Lalb_Chr06g0175021, Lalb_Chr23g0276411, Lalb_Chr06g0161621, Lalb_Chr03g0030271, Lalb_Chr20g0111141, Lalb_Chr04g0248471, Lalb_Chr15g0084051, Lalb_Chr13g0299541,
Lalb_Chr05g0211701, Lalb_Chr15g0083511, Lalb_Chr20g0109051, Lalb_Chr15g0086911, Lalb_Chr10g0101221, Lalb_Chr11g0067931, Lalb_Chr20g0114541, Lalb_Chr18g0057911, Lalb_Chr25g0287721, Lalb_Chr13g0304061, Lalb_Chr05g0219601, Lalb_Chr07g0182801, Lalb_Chr04g0252381, Lalb_Chr19g0138751, Lalb_Chr06g0167961, Lalb_Chr21g0316941, Lalb_Chr09g0327711, Lalb_Chr20g0118021, Lalb_Chr07g0177401, Lalb_Chr12g0197361, Lalb_Chr22g0353141, Lalb_Chr21g0316901, Lalb_Chr07g0177951, Lalb_Chr18g0052471, Lalb_Chr19g0140391,
Lalb_Chr18g0053911, Lalb_Chr08g0233641, Lalb_Chr11g0075331, Lalb_Chr20g0115311, Lalb_Chr16g0386691, Lalb_Chr12g0210001, Lalb_Chr02g0158981, Lalb_Chr22g0353321, Lalb_Chr12g0201611, Lalb_Chr03g0035511, Lalb_Chr21g0313111, Lalb_Chr05g0222441, Lalb_Chr21g0308141, Lalb_Chr10g0103231, Lalb_Chr25g0280621, Lalb_Chr09g0330951, Lalb_Chr08g0239051, Lalb_Chr04g0250411, Lalb_Chr18g0055561, Lalb_Chr11g0072991, Lalb_Chr21g0305251, Lalb_Chr06g0161711, Lalb_Chr11g0073441, Lalb_Chr12g0196811, Lalb_Chr16g0389641,
Lalb_Chr05g0219291, Lalb_Chr07g0179461, Lalb_Chr01g0012091, Lalb_Chr10g0105941, Lalb_Chr21g0316111, Lalb_Chr16g0387521, Lalb_Chr04g0261151, Lalb_Chr05g0224551, Lalb_Chr25g0289261, Lalb_Chr09g0328631, Lalb_Chr05g0222201, Lalb_Chr16g0385081, Lalb_Chr16g0384841, Lalb_Chr09g0319911, Lalb_Chr07g0177141, Lalb_Chr05g0214471, Lalb_Chr04g0253831, Lalb_Chr16g0387631, Lalb_Chr02g0141561, Lalb_Chr12g0198481, Lalb_Chr01g0009791, Lalb_Chr25g0288131, Lalb_Chr17g0346881, Lalb_Chr23g0265351, Lalb_Chr13g0291551,
Lalb_Chr17g0344961, Lalb_Chr09g0330091, Lalb_Chr09g0330511, Lalb_Chr25g0287731, Lalb_Chr02g0148651, Lalb_Chr17g0343361, Lalb_Chr19g0134621, Lalb_Chr24g0398021, Lalb_Chr18g0056011, Lalb_Chr15g0087311, Lalb_Chr20g0112451, Lalb_Chr04g0251341, Lalb_Chr18g0059201, Lalb_Chr12g0208231, Lalb_Chr24g0397861, Lalb_Chr04g0264411, Lalb_Chr10g0105271, Lalb_Chr14g0370791, Lalb_Chr02g0153651, Lalb_Chr02g0145081, Lalb_Chr06g0165031, Lalb_Chr22g0351491, Lalb_Chr16g0383881, Lalb_Chr09g0324491, Lalb_Chr06g0171421,
Lalb_Chr20g0118361, Lalb_Chr01g0017661, Lalb_Chr05g0218501, Lalb_Chr16g0377061, Lalb_Chr11g0067881, Lalb_Chr18g0051701, Lalb_Chr25g0284481, Lalb_Chr18g0046951, Lalb_Chr05g0225421, Lalb_Chr09g0320841, Lalb_Chr20g0121711, Lalb_Chr19g0125961, Lalb_Chr01g0018571, Lalb_Chr01g0022071, Lalb_Chr06g0167061, Lalb_Chr09g0331301, Lalb_Chr08g0246661, Lalb_Chr09g0330861, Lalb_Chr24g0394161, Lalb_Chr01g0002421, Lalb_Chr09g0328421, Lalb_Chr14g0373111

Assembly (1):
Lalb_Chr25g0281741

MapMan bin: Protein biosynthesis > ribosome biogenesis
Identifier: 17.1
Parent bin: Protein biosynthesis
Child terms with annotated genes: Protein biosynthesis > ribosome biogenesis > rRNA biosynthesis (49); Protein biosynthesis > ribosome biogenesis > large ribosomal subunit (LSU) (285); Protein biosynthesis > ribosome biogenesis > small ribosomal subunit (SSU) (172); Protein biosynthesis > ribosome biogenesis > ribosome assembly (1)
